EMBL GEMs Lentzea guizhouensis DHS C013: Nitrogen metabolism
Organism: Lentzea guizhouensis DHS C013
10 reactions and 11 genes.
The model file names no subsystems; reactions are grouped by the subsystem or pathway that their identifiers have in BiGG, VMH, KEGG or MetaCyc, so a group may be only a fragment of its pathway.

- Agmatine + H2O => H+ + Ammonium + N-Carbamoylputrescine in the cytosol. Agmatine deaminase (EC 3.5.3.12), no gene assigned.
- 2 H+ + 2 H2O + N-Carbamoylputrescine => Bicarbonate + Ammonium + Putrescine in the cytosol. N-carbamoylputrescine amidohydrolase, encoded by WP_071812684.1.
- Allantoin + H2O => Allantoate + H+ in the cytosol. Allantoinase (EC 3.5.2.5), encoded by WP_065916678.1 or WP_065918756.1.
- CO2 + 5,10-Methylenetetrahydrofolate + NADH + Ammonium => Glycine + NAD+ + 5,6,7,8-Tetrahydrofolate in the cytosol. GLYCL 2 (EC 2.1.2.10), encoded by WP_065916953.1.
- CO2 + H2O <=> Carbonic acid in the cytosol. Carboxylic acid dissociation, encoded by WP_065916918.1 or WP_065918232.1 or WP_065921294.1.
- NADH + 2 Nitric oxide + 2 O2 => H+ + NAD+ + 2 Nitrate in the cytosol. Nitric oxide dioxygenase (EC 1.14.12.17), encoded by WP_065921019.1.
- NADPH + 2 Nitric oxide + 2 O2 => H+ + NADP+ + 2 Nitrate in the cytosol. Nitric oxide dioxygenase (EC 1.14.12.17), encoded by WP_065921019.1.
- 4 H+ + 3 NADH + Nitrite => H2O + 3 NAD+ + Ammonium hydroxide in the cytosol. Nitrite reductase (NADH), encoded by WP_065913799.1 and WP_065914597.1 and WP_065914598.1.
- 4 H+ + 3 NADPH + Nitrite => H2O + 3 NADP+ + Ammonium hydroxide in the cytosol. Nitrite reductase (NADPH) (EC 1.7.1.4), encoded by WP_065913799.1 and WP_065914597.1 and WP_065914598.1.
- 2 H+ + H2O + (-)-Ureidoglycolate => CO2 + Glyoxylate + 2 Ammonium in the cytosol. Ureidoglycolate hydrolase (EC 3.5.3.19), no gene assigned.

Genes: WP_065916678.1, WP_065918756.1, WP_071812684.1, WP_065916953.1, WP_065916918.1, WP_065918232.1, WP_065921294.1, WP_065921019.1, WP_065913799.1, WP_065914597.1, WP_065914598.1